Molybdopterin biosynthesis in Streptomyces triticiradicis

Class: Cofactor biosynthesis. Proteins placed by automatic annotation (unreviewed entries).

Member: molybdopterin molybdotransferase (EC 2.10.1.1). Genes: F8144_42250 (A0A7J5D4N5), F8144_16000 (A0A7J5DFD3)
  adenylyl-molybdopterin + molybdate = Mo-molybdopterin + AMP + H(+) [RHEA:35047]
Member: GTP 3',8-cyclase (EC 4.1.99.22). Genes: moaA (F8144_18460, A0A7J5DGL6)
  GTP + AH2 + S-adenosyl-L-methionine = (8S)-3',8-cyclo-7,8-dihydroguanosine 5'-triphosphate + 5'-deoxyadenosine + L-methionine + A + H(+) [RHEA:49576]
Member: cyclic pyranopterin monophosphate synthase (EC 4.6.1.17). Genes: moaC (F8144_42255, A0A7J5D213)
  (8S)-3',8-cyclo-7,8-dihydroguanosine 5'-triphosphate = cyclic pyranopterin phosphate + diphosphate [RHEA:49580]
Other members. Genes: F8144_42260 (A0A7J5D393)
